Cell cycle organisation > DNA replication > preinitiation > origin recognition complex > component ORC1
Carpinus fangiana, MapMan bin assignment (PLAZA 5.0)

Identifier: 13.2.1.1.1
Parent bin: Cell cycle organisation > DNA replication > preinitiation > origin recognition complex

Genes assigned to this bin (2):
- Cfa009762
- Cfa026404
